Organism: Streptomyces calidiresistens. Proteins placed by automatic annotation (unreviewed entries).

Sub-pathway: sirohydrochlorin from precorrin-2
Step 1 of 1: precorrin-2 dehydrogenase (EC 1.3.1.76). Genes: cobA (FOE67_14390, A0A7W3T4B0)
  precorrin-2 + NAD(+) = sirohydrochlorin + NADH + 2 H(+) [RHEA:15613]

Pathway: siroheme biosynthesis (porphyrin-containing compound metabolism) in Streptomyces calidiresistens.
